AGORA2 Blautia luti ERR1022337: Fatty acid synthesis
Organism: Blautia luti ERR1022337
77 reactions and 5 genes.

1. 3-oxoacyl-[acyl-carrier-protein] synthase (n-C10:0) (3OAS100), EC 2.3.1.41
   H+ + Malonyl-[acyl-carrier protein] + Octanoyl-ACP (n-C8:0ACP) => 3-Oxodecanoyl-[acyl-carrier protein] + acyl carrier protein + CO2  (cytosol)
   Genes: ERR1022337.contigs.RAST.CDS.2960 and ERR1022337.contigs.RAST.CDS.2956

2. 3-oxoacyl-[acyl-carrier-protein] reductase (n-C10:0) (3OAR100), EC 1.1.1.100
   3-Oxodecanoyl-[acyl-carrier protein] + H+ + NADPH <=> (R)-3-Hydroxydecanoyl-[acyl-carrier protein] + NADP+  (cytosol)
   Genes: ERR1022337.contigs.RAST.CDS.1703 or ERR1022337.contigs.RAST.CDS.2957 or ERR1022337.contigs.RAST.CDS.2863

3. 10-methyl-undecanoyl-ACPmalonyl-[acyl-carrier-protein] C-acyltransferase (decarboxylating) (3OAS10M11), EC 2.3.1.41
   10-methyl-undecanoyl-ACP + H+ + Malonyl-[acyl-carrier protein] => 12-methyl-3-oxo-tridecanoyl-ACP + acyl carrier protein + CO2  (cytosol)
   Genes: ERR1022337.contigs.RAST.CDS.2956 and ERR1022337.contigs.RAST.CDS.2960

4. 12-methyl-3-oxo-tridecanoyl-ACPNADP+ oxidoreductase (3OAR12M13), EC 1.1.1.100
   12-methyl-3-oxo-tridecanoyl-ACP + H+ + NADPH <=> 12-methyl-3-hydroxy-tridecanoyl-ACP + NADP+  (cytosol)
   Genes: ERR1022337.contigs.RAST.CDS.2957 or ERR1022337.contigs.RAST.CDS.1703 or ERR1022337.contigs.RAST.CDS.2863

5. 3-oxoacyl-[acyl-carrier-protein] synthase (n-C12:0) (3OAS120), EC 2.3.1.41
   Decanoyl-ACP (n-C10:0ACP) + H+ + Malonyl-[acyl-carrier protein] => 3-Oxododecanoyl-[acyl-carrier protein] + acyl carrier protein + CO2  (cytosol)
   Genes: ERR1022337.contigs.RAST.CDS.2960 and ERR1022337.contigs.RAST.CDS.2956

6. 3-oxoacyl-[acyl-carrier-protein] reductase (n-C12:0) (3OAR120), EC 1.1.1.100
   3-Oxododecanoyl-[acyl-carrier protein] + H+ + NADPH <=> (R)-3-Hydroxydodecanoyl-[acyl-carrier protein] + NADP+  (cytosol)
   Genes: ERR1022337.contigs.RAST.CDS.2863 or ERR1022337.contigs.RAST.CDS.1703 or ERR1022337.contigs.RAST.CDS.2957

7. 12-methyl-tridecanoyl-ACPmalonyl-[acyl-carrier-protein] C-acyltransferase (decarboxylating) (3OAS12M13), EC 2.3.1.41
   12-methyl-tridecanoyl-ACP + H+ + Malonyl-[acyl-carrier protein] => 14-methyl-3-oxo-pentadecanoyl-ACP + acyl carrier protein + CO2  (cytosol)
   Genes: ERR1022337.contigs.RAST.CDS.2960 and ERR1022337.contigs.RAST.CDS.2956

8. 14-methyl-3-oxo-pentadecanoyl-ACPNADP+ oxidoreductase (3OAR14M15), EC 1.1.1.100
   14-methyl-3-oxo-pentadecanoyl-ACP + H+ + NADPH <=> 14-methyl-3-hydroxy-pentadecanoyl-ACP + NADP+  (cytosol)
   Genes: ERR1022337.contigs.RAST.CDS.2863 or ERR1022337.contigs.RAST.CDS.1703 or ERR1022337.contigs.RAST.CDS.2957

9. 3-oxoacyl-[acyl-carrier-protein] synthase (n-C14:0) (3OAS140), EC 2.3.1.41
   Dodecanoyl-ACP (n-C12:0ACP) + H+ + Malonyl-[acyl-carrier protein] => 3-Oxotetradecanoyl-[acyl-carrier protein] + acyl carrier protein + CO2  (cytosol)
   Genes: ERR1022337.contigs.RAST.CDS.2960 and ERR1022337.contigs.RAST.CDS.2956

10. 3-oxoacyl-[acyl-carrier-protein] reductase (n-C14:0) (3OAR140), EC 1.1.1.100
   3-Oxotetradecanoyl-[acyl-carrier protein] + H+ + NADPH <=> (R)-3-Hydroxytetradecanoyl-[acyl-carrier protein] + NADP+  (cytosol)
   Genes: ERR1022337.contigs.RAST.CDS.2863 or ERR1022337.contigs.RAST.CDS.1703 or ERR1022337.contigs.RAST.CDS.2957

11. 3-oxoacyl-[acyl-carrier-protein] synthase (n-C16:0) (3OAS160), EC 2.3.1.41
   H+ + Malonyl-[acyl-carrier protein] + Myristoyl-ACP (n-C14:0ACP) => 3-Oxohexadecanoyl-[acyl-carrier protein] + acyl carrier protein + CO2  (cytosol)
   Genes: ERR1022337.contigs.RAST.CDS.2956 and ERR1022337.contigs.RAST.CDS.2960

12. 3-oxoacyl-[acyl-carrier-protein] reductase (n-C16:0) (3OAR160), EC 1.1.1.100
   3-Oxohexadecanoyl-[acyl-carrier protein] + H+ + NADPH <=> R-3-hydroxypalmitoyl-[acyl-carrier protein] + NADP+  (cytosol)
   Genes: ERR1022337.contigs.RAST.CDS.2957 or ERR1022337.contigs.RAST.CDS.1703 or ERR1022337.contigs.RAST.CDS.2863

13. 3-oxoacyl-[acyl-carrier-protein] synthase (n-C18:0) (3OAS180), EC 2.3.1.41
   H+ + Malonyl-[acyl-carrier protein] + Palmitoyl-ACP (n-C16:0ACP) => 3-Oxooctadecanoyl-[acyl-carrier protein] + acyl carrier protein + CO2  (cytosol)
   Genes: ERR1022337.contigs.RAST.CDS.2960 and ERR1022337.contigs.RAST.CDS.2956

14. 3-oxoacyl-[acyl-carrier-protein] reductase (n-C18:0) (3OAR180), EC 1.1.1.100
   3-Oxooctadecanoyl-[acyl-carrier protein] + H+ + NADPH <=> (R)-3-Hydroxyoctadecanoyl-[acyl-carrier protein] + NADP+  (cytosol)
   Genes: ERR1022337.contigs.RAST.CDS.2863 or ERR1022337.contigs.RAST.CDS.2957 or ERR1022337.contigs.RAST.CDS.1703

15. 2-methylpropionyl-ACPmalonyl-[acyl-carrier-protein] C-acyltransferase (decarboxylating) (3OAS2M3), EC 2.3.1.41
   2-methylpropionyl-ACP,isobutyryl-ACP + H+ + Malonyl-[acyl-carrier protein] => 4-methyl-3-oxo-pentanoyl-ACP + acyl carrier protein + CO2  (cytosol)
   Genes: ERR1022337.contigs.RAST.CDS.2956 and ERR1022337.contigs.RAST.CDS.2960

16. 4-methyl-3-oxo-pentanoyl-ACPNADP+ oxidoreductase (3OAR4M5), EC 1.1.1.100
   4-methyl-3-oxo-pentanoyl-ACP + H+ + NADPH <=> 4-methyl-3-hydroxy-pentanoyl-ACP + NADP+  (cytosol)
   Genes: ERR1022337.contigs.RAST.CDS.1703 or ERR1022337.contigs.RAST.CDS.2957 or ERR1022337.contigs.RAST.CDS.2863

17. 3-methylbutanoyl-ACPmalonyl-[acyl-carrier-protein] C-acyltransferase (decarboxylating) (3OAS3M4), EC 2.3.1.41
   3-methylbutanoyl-ACP,isovaleryl-ACP + H+ + Malonyl-[acyl-carrier protein] => 5-methyl-3-oxo-hexanoyl-ACP + acyl carrier protein + CO2  (cytosol)
   Genes: ERR1022337.contigs.RAST.CDS.2956 and ERR1022337.contigs.RAST.CDS.2960

18. 5-methyl-3-oxo-hexanoyl-ACPNADP+ oxidoreductase (3OAR5M6), EC 1.1.1.100
   5-methyl-3-oxo-hexanoyl-ACP + H+ + NADPH <=> 5-methyl-3-hydroxy-hexanoyl-ACP + NADP+  (cytosol)
   Genes: ERR1022337.contigs.RAST.CDS.2863 or ERR1022337.contigs.RAST.CDS.2957 or ERR1022337.contigs.RAST.CDS.1703

19. 5-methyl-3-hydroxy-hexanoyl-ACP hydro-lyase (3HAD5M6), EC 4.2.1.59
   5-methyl-3-hydroxy-hexanoyl-ACP => 5-methyl-trans-hex-2-enoyl-ACP + H2O  (cytosol)

20. 5-methyl-trans-hex-2-enoyl-ACPNAD+ oxidoreductase (A-specific) (EAR5M6x), EC 1.3.1.9
   5-methyl-trans-hex-2-enoyl-ACP + H+ + NADH => 5-methyl-hexanoyl-ACP + NAD+  (cytosol)

21. 5-methyl-hexanoyl-ACPmalonyl-[acyl-carrier-protein] C-acyltransferase (decarboxylating) (3OAS5M6), EC 2.3.1.41
   5-methyl-hexanoyl-ACP + H+ + Malonyl-[acyl-carrier protein] => 7-methyl-3-oxo-octanoyl-ACP + acyl carrier protein + CO2  (cytosol)
   Genes: ERR1022337.contigs.RAST.CDS.2960 and ERR1022337.contigs.RAST.CDS.2956

22. 7-methyl-3-oxo-octanoyl-ACPNADP+ oxidoreductase (3OAR7M8), EC 1.1.1.100
   7-methyl-3-oxo-octanoyl-ACP + H+ + NADPH <=> 7-methyl-3-hydroxy-octanoyl-ACP + NADP+  (cytosol)
   Genes: ERR1022337.contigs.RAST.CDS.2863 or ERR1022337.contigs.RAST.CDS.2957 or ERR1022337.contigs.RAST.CDS.1703

23. 7-methyl-3-hydroxy-octanoyl-ACP hydro-lyase (3HAD7M8), EC 4.2.1.59
   7-methyl-3-hydroxy-octanoyl-ACP => 7-methyl-trans-oct-2-enoyl-ACP + H2O  (cytosol)

24. 7-methyl-trans-oct-2-enoyl-ACPNAD+ oxidoreductase (A-specific) (EAR7M8x), EC 1.3.1.9
   7-methyl-trans-oct-2-enoyl-ACP + H+ + NADH => 7-methyl-octanoyl-ACP + NAD+  (cytosol)

25. 7-methyl-octanoyl-ACPmalonyl-[acyl-carrier-protein] C-acyltransferase (decarboxylating) (3OAS7M8), EC 2.3.1.41
   7-methyl-octanoyl-ACP + H+ + Malonyl-[acyl-carrier protein] => 9-methyl-3-oxo-decanoyl-ACP + acyl carrier protein + CO2  (cytosol)
   Genes: ERR1022337.contigs.RAST.CDS.2960 and ERR1022337.contigs.RAST.CDS.2956

26. 9-methyl-3-oxo-decanoyl-ACPNADP+ oxidoreductase (3OAR9M10), EC 1.1.1.100
   9-methyl-3-oxo-decanoyl-ACP + H+ + NADPH <=> 9-methyl-3-hydroxy-decanoyl-ACP + NADP+  (cytosol)
   Genes: ERR1022337.contigs.RAST.CDS.2957 or ERR1022337.contigs.RAST.CDS.1703 or ERR1022337.contigs.RAST.CDS.2863

27. 9-methyl-3-hydroxy-decanoyl-ACP hydro-lyase (3HAD9M10), EC 4.2.1.59
   9-methyl-3-hydroxy-decanoyl-ACP => 9-methyl-trans-dec-2-enoyl-ACP + H2O  (cytosol)

28. 9-methyl-trans-dec-2-enoyl-ACPNAD+ oxidoreductase (A-specific) (EAR9M10x), EC 1.3.1.9
   9-methyl-trans-dec-2-enoyl-ACP + H+ + NADH => 9-methyl-decanoyl-ACP + NAD+  (cytosol)

29. 9-methyl-decanoyl-ACPmalonyl-[acyl-carrier-protein] C-acyltransferase (decarboxylating) (3OAS9M10), EC 2.3.1.41
   9-methyl-decanoyl-ACP + H+ + Malonyl-[acyl-carrier protein] => 11-methyl-3-oxo-dodecanoyl-ACP + acyl carrier protein + CO2  (cytosol)
   Genes: ERR1022337.contigs.RAST.CDS.2956 and ERR1022337.contigs.RAST.CDS.2960

30. 11-methyl-3-oxo-dodecanoyl-ACPNADP+ oxidoreductase (3OAR11M12), EC 1.1.1.100
   11-methyl-3-oxo-dodecanoyl-ACP + H+ + NADPH <=> 11-methyl-3-hydroxy-dodecanoyl-ACP + NADP+  (cytosol)
   Genes: ERR1022337.contigs.RAST.CDS.2863 or ERR1022337.contigs.RAST.CDS.2957 or ERR1022337.contigs.RAST.CDS.1703

31. 11-methyl-3-hydroxy-dodecanoyl-ACP hydro-lyase (3HAD11M12), EC 4.2.1.59
   11-methyl-3-hydroxy-dodecanoyl-ACP => 11-methyl-trans-dodec-2-enoyl-ACP + H2O  (cytosol)

32. 11-methyl-trans-dodec-2-enoyl-ACPNAD+ oxidoreductase (A-specific) (EAR11M12x), EC 1.3.1.9
   11-methyl-trans-dodec-2-enoyl-ACP + H+ + NADH => 11-methyl-dodecanoyl-ACP + NAD+  (cytosol)

33. 11-methyl-dodecanoyl-ACPmalonyl-[acyl-carrier-protein] C-acyltransferase (decarboxylating) (3OAS11M12), EC 2.3.1.41
   11-methyl-dodecanoyl-ACP + H+ + Malonyl-[acyl-carrier protein] => 13-methyl-3-oxo-tetra-decanoyl-ACP + acyl carrier protein + CO2  (cytosol)
   Genes: ERR1022337.contigs.RAST.CDS.2956 and ERR1022337.contigs.RAST.CDS.2960

34. 13-methyl-3-oxo-tetra-decanoyl-ACPNADP+ oxidoreductase (3OAR13M14), EC 1.1.1.100
   13-methyl-3-oxo-tetra-decanoyl-ACP + H+ + NADPH <=> 13-methyl-3-hydroxy-tetra-decanoyl-ACP + NADP+  (cytosol)
   Genes: ERR1022337.contigs.RAST.CDS.1703 or ERR1022337.contigs.RAST.CDS.2957 or ERR1022337.contigs.RAST.CDS.2863

35. 13-methyl-3-hydroxy-tetra-decanoyl-ACP hydro-lyase (3HAD13M14), EC 4.2.1.59
   13-methyl-3-hydroxy-tetra-decanoyl-ACP => 13-methyl-trans-tetra-dec-2-enoyl-ACP + H2O  (cytosol)

36. 13-methyl-trans-tetra-dec-2-enoyl-ACPNAD+ oxidoreductase (A-specific) (EAR13M14x), EC 1.3.1.9
   13-methyl-trans-tetra-dec-2-enoyl-ACP + H+ + NADH => 13-methyl-tetra-decanoyl-ACP + NAD+  (cytosol)

37. 13-methyl-tetra-decanoyl-ACPmalonyl-[acyl-carrier-protein] C-acyltransferase (decarboxylating) (3OAS13M14), EC 2.3.1.41
   13-methyl-tetra-decanoyl-ACP + H+ + Malonyl-[acyl-carrier protein] => 15-methyl-3-oxo-hexa-decanoyl-ACP + acyl carrier protein + CO2  (cytosol)
   Genes: ERR1022337.contigs.RAST.CDS.2960 and ERR1022337.contigs.RAST.CDS.2956

38. 15-methyl-3-oxo-hexa-decanoyl-ACPNADP+ oxidoreductase (3OAR15M16), EC 1.1.1.100
   15-methyl-3-oxo-hexa-decanoyl-ACP + H+ + NADPH <=> 15-methyl-3-hydroxy-hexa-decanoyl-ACP + NADP+  (cytosol)
   Genes: ERR1022337.contigs.RAST.CDS.2863 or ERR1022337.contigs.RAST.CDS.2957 or ERR1022337.contigs.RAST.CDS.1703

39. 15-methyl-3-hydroxy-hexa-decanoyl-ACP hydro-lyase (3HAD15M16), EC 4.2.1.59
   15-methyl-3-hydroxy-hexa-decanoyl-ACP => 15-methyl-trans-hexa-dec-2-enoyl-ACP + H2O  (cytosol)

40. 15-methyl-trans-hexa-dec-2-enoyl-ACPNAD+ oxidoreductase (A-specific) (EAR15M16x), EC 1.3.1.9
   15-methyl-trans-hexa-dec-2-enoyl-ACP + H+ + NADH => 15-methyl-hexa-decanoyl-ACP + NAD+  (cytosol)

41. 4-methyl-3-oxo-hexanoyl-ACPmalonyl-[acyl-carrier-protein] C-acyltransferase (decarboxylating) (3OAS4M3O6), EC 2.3.1.41
   2-methylbutanoyl-ACP,2-methylbutyryl-ACP + H+ + Malonyl-[acyl-carrier protein] => 4-methyl-3-oxo-hexanoyl-ACP + acyl carrier protein + CO2  (cytosol)
   Genes: ERR1022337.contigs.RAST.CDS.2960 and ERR1022337.contigs.RAST.CDS.2956

42. 4-methyl-3-oxo-hexanoyl-ACPNADP+ oxidoreductase (3OAR4M6), EC 1.1.1.100
   4-methyl-3-oxo-hexanoyl-ACP + H+ + NADPH <=> 4-methyl-3-hydroxy-hexanoyl-ACP + NADP+  (cytosol)
   Genes: ERR1022337.contigs.RAST.CDS.1703 or ERR1022337.contigs.RAST.CDS.2957 or ERR1022337.contigs.RAST.CDS.2863

43. 4-methyl-3-hydroxy-hexanoyl-ACP hydro-lyase (3HAD4M6), EC 4.2.1.59
   4-methyl-3-hydroxy-hexanoyl-ACP => 4-methyl-trans-hex-2-enoyl-ACP + H2O  (cytosol)

44. 4-methyl-trans-hex-2-enoyl-ACPNAD+ oxidoreductase (A-specific) (EAR4M6x), EC 1.3.1.9
   4-methyl-trans-hex-2-enoyl-ACP + H+ + NADH => 4-methyl-hexanoyl-ACP + NAD+  (cytosol)

45. 4-methyl-hexanoyl-ACPmalonyl-[acyl-carrier-protein] C-acyltransferase (decarboxylating) (3OAS4M6), EC 2.3.1.41
   4-methyl-hexanoyl-ACP + H+ + Malonyl-[acyl-carrier protein] => 6-methyl-3-oxo-octanoyl-ACP + acyl carrier protein + CO2  (cytosol)
   Genes: ERR1022337.contigs.RAST.CDS.2956 and ERR1022337.contigs.RAST.CDS.2960

46. 6-methyl-3-oxo-octanoyl-ACPNADP+ oxidoreductase (3OAR6M8), EC 1.1.1.100
   6-methyl-3-oxo-octanoyl-ACP + H+ + NADPH <=> 6-methyl-3-hydroxy-octanoyl-ACP + NADP+  (cytosol)
   Genes: ERR1022337.contigs.RAST.CDS.2957 or ERR1022337.contigs.RAST.CDS.1703 or ERR1022337.contigs.RAST.CDS.2863

47. 6-methyl-3-hydroxy-octanoyl-ACP hydro-lyase (3HAD6M8), EC 4.2.1.59
   6-methyl-3-hydroxy-octanoyl-ACP => 6-methyl-trans-oct-2-enoyl-ACP + H2O  (cytosol)

48. 6-methyl-trans-oct-2-enoyl-ACPNAD+ oxidoreductase (A-specific) (EAR6M8x), EC 1.3.1.9
   6-methyl-trans-oct-2-enoyl-ACP + H+ + NADH => 6-methyl-octanoyl-ACP + NAD+  (cytosol)

49. 6-methyl-octanoyl-ACPmalonyl-[acyl-carrier-protein] C-acyltransferase (decarboxylating) (3OAS6M8), EC 2.3.1.41
   6-methyl-octanoyl-ACP + H+ + Malonyl-[acyl-carrier protein] => 8-methyl-3-oxo-decanoyl-ACP + acyl carrier protein + CO2  (cytosol)
   Genes: ERR1022337.contigs.RAST.CDS.2960 and ERR1022337.contigs.RAST.CDS.2956

50. 8-methyl-3-oxo-decanoyl-ACPNADP+ oxidoreductase (3OAR8M10), EC 1.1.1.100
   8-methyl-3-oxo-decanoyl-ACP + H+ + NADPH <=> 8-methyl-3-hydroxy-decanoyl-ACP + NADP+  (cytosol)
   Genes: ERR1022337.contigs.RAST.CDS.2863 or ERR1022337.contigs.RAST.CDS.2957 or ERR1022337.contigs.RAST.CDS.1703

51. 8-methyl-3-hydroxy-decanoyl-ACP hydro-lyase (3HAD8M10), EC 4.2.1.59
   8-methyl-3-hydroxy-decanoyl-ACP => 8-methyl-trans-dec-2-enoyl-ACP + H2O  (cytosol)

52. 8-methyl-trans-dec-2-enoyl-ACPNAD+ oxidoreductase (A-specific) (EAR8M10x), EC 1.3.1.9
   8-methyl-trans-dec-2-enoyl-ACP + H+ + NADH => 8-methyl-decanoyl-ACP + NAD+  (cytosol)

53. 8-methyl-decanoyl-ACPmalonyl-[acyl-carrier-protein] C-acyltransferase (decarboxylating) (3OAS8M10), EC 2.3.1.41
   8-methyl-decanoyl-ACP + H+ + Malonyl-[acyl-carrier protein] => 10-methyl-3-oxo-dodecanoyl-ACP + acyl carrier protein + CO2  (cytosol)
   Genes: ERR1022337.contigs.RAST.CDS.2960 and ERR1022337.contigs.RAST.CDS.2956

54. 10-methyl-3-oxo-dodecanoyl-ACPNADP+ oxidoreductase (3OAR10M12), EC 1.1.1.100
   10-methyl-3-oxo-dodecanoyl-ACP + H+ + NADPH <=> 10-methyl-3-hydroxy-dodecanoyl-ACP + NADP+  (cytosol)
   Genes: ERR1022337.contigs.RAST.CDS.2863 or ERR1022337.contigs.RAST.CDS.1703 or ERR1022337.contigs.RAST.CDS.2957

55. 10-methyl-3-hydroxy-dodecanoyl-ACP hydro-lyase (3HAD10M12), EC 4.2.1.59
   10-methyl-3-hydroxy-dodecanoyl-ACP => 10-methyl-trans-dodec-2-enoyl-ACP + H2O  (cytosol)

56. 10-methyl-trans-dodec-2-enoyl-ACPNAD+ oxidoreductase (A-specific) (EAR10M12x), EC 1.3.1.9
   10-methyl-trans-dodec-2-enoyl-ACP + H+ + NADH => 10-methyl-dodecanoyl-ACP + NAD+  (cytosol)

57. 10-methyl-dodecanoyl-ACPmalonyl-[acyl-carrier-protein] C-acyltransferase (decarboxylating) (3OAS10M12), EC 2.3.1.41
   10-methyl-dodecanoyl-ACP + H+ + Malonyl-[acyl-carrier protein] => 12-methyl-3-oxo-tetra-decanoyl-ACP + acyl carrier protein + CO2  (cytosol)
   Genes: ERR1022337.contigs.RAST.CDS.2956 and ERR1022337.contigs.RAST.CDS.2960

58. 12-methyl-3-oxo-tetra-decanoyl-ACPNADP+ oxidoreductase (3OAR12M14), EC 1.1.1.100
   12-methyl-3-oxo-tetra-decanoyl-ACP + H+ + NADPH <=> 12-methyl-3-hydroxy-tetra-decanoyl-ACP + NADP+  (cytosol)
   Genes: ERR1022337.contigs.RAST.CDS.1703 or ERR1022337.contigs.RAST.CDS.2957 or ERR1022337.contigs.RAST.CDS.2863

59. 12-methyl-3-hydroxy-tetra-decanoyl-ACP hydro-lyase (3HAD12M14), EC 4.2.1.59
   12-methyl-3-hydroxy-tetra-decanoyl-ACP => 12-methyl-trans-tetra-dec-2-enoyl-ACP + H2O  (cytosol)

60. 12-methyl-trans-tetra-dec-2-enoyl-ACPNAD+ oxidoreductase (A-specific) (EAR12M14x), EC 1.3.1.9
   12-methyl-trans-tetra-dec-2-enoyl-ACP + H+ + NADH => 12-methyl-tetra-decanoyl-ACP + NAD+  (cytosol)

61. 12-methyl-tetra-decanoyl-ACPmalonyl-[acyl-carrier-protein] C-acyltransferase (decarboxylating) (3OAS12M14), EC 2.3.1.41
   12-methyl-tetra-decanoyl-ACP + H+ + Malonyl-[acyl-carrier protein] => 14-methyl-3-oxo-hexa-decanoyl-ACP + acyl carrier protein + CO2  (cytosol)
   Genes: ERR1022337.contigs.RAST.CDS.2960 and ERR1022337.contigs.RAST.CDS.2956

62. 14-methyl-3-oxo-hexa-decanoyl-ACPNADP+ oxidoreductase (3OAR14M16), EC 1.1.1.100
   14-methyl-3-oxo-hexa-decanoyl-ACP + H+ + NADPH <=> 14-methyl-3-hydroxy-hexa-decanoyl-ACP + NADP+  (cytosol)
   Genes: ERR1022337.contigs.RAST.CDS.2957 or ERR1022337.contigs.RAST.CDS.1703 or ERR1022337.contigs.RAST.CDS.2863

63. 14-methyl-3-hydroxy-hexa-decanoyl-ACP hydro-lyase (3HAD14M16), EC 4.2.1.59
   14-methyl-3-hydroxy-hexa-decanoyl-ACP => 14-methyl-trans-hexa-dec-2-enoyl-ACP + H2O  (cytosol)

64. 14-methyl-trans-hexa-dec-2-enoyl-ACPNAD+ oxidoreductase (A-specific) (EAR14M16x), EC 1.3.1.9
   14-methyl-trans-hexa-dec-2-enoyl-ACP + H+ + NADH => 14-methyl-hexa-decanoyl-ACP + NAD+  (cytosol)

65. 4-methyl-pentanoyl-ACPmalonyl-[acyl-carrier-protein] C-acyltransferase (decarboxylating) (3OAS4M5), EC 2.3.1.41
   4-methyl-pentanoyl-ACP + H+ + Malonyl-[acyl-carrier protein] => 6-methyl-3-oxo-heptanoyl-ACP + acyl carrier protein + CO2  (cytosol)
   Genes: ERR1022337.contigs.RAST.CDS.2956 and ERR1022337.contigs.RAST.CDS.2960

66. 6-methyl-3-oxo-heptanoyl-ACPNADP+ oxidoreductase (3OAR6M7), EC 1.1.1.100
   6-methyl-3-oxo-heptanoyl-ACP + H+ + NADPH <=> 6-methyl-3-hydroxy-heptanoyl-ACP + NADP+  (cytosol)
   Genes: ERR1022337.contigs.RAST.CDS.2863 or ERR1022337.contigs.RAST.CDS.2957 or ERR1022337.contigs.RAST.CDS.1703

67. 3-oxoacyl-[acyl-carrier-protein] synthase (n-C6:0) (3OAS60), EC 2.3.1.41
   Butyryl-ACP (n-C4:0ACP) + H+ + Malonyl-[acyl-carrier protein] => 3-Oxohexanoyl-[acyl-carrier protein] + acyl carrier protein + CO2  (cytosol)
   Genes: ERR1022337.contigs.RAST.CDS.2960 and ERR1022337.contigs.RAST.CDS.2956

68. 3-oxoacyl-[acyl-carrier-protein] reductase (n-C6:0) (3OAR60), EC 1.1.1.100
   3-Oxohexanoyl-[acyl-carrier protein] + H+ + NADPH <=> (R)-3-Hydroxyhexanoyl-[acyl-carrier protein] + NADP+  (cytosol)
   Genes: ERR1022337.contigs.RAST.CDS.1703 or ERR1022337.contigs.RAST.CDS.2957 or ERR1022337.contigs.RAST.CDS.2863

69. 6-methyl-heptanoyl-ACPmalonyl-[acyl-carrier-protein] C-acyltransferase (decarboxylating) (3OAS6M7), EC 2.3.1.41
   6-methyl-heptanoyl-ACP + H+ + Malonyl-[acyl-carrier protein] => 8-methyl-3-oxo-nonanoyl-ACP + acyl carrier protein + CO2  (cytosol)
   Genes: ERR1022337.contigs.RAST.CDS.2960 and ERR1022337.contigs.RAST.CDS.2956

70. 8-methyl-3-oxo-nonanoyl-ACPNADP+ oxidoreductase (3OAR8M9), EC 1.1.1.100
   8-methyl-3-oxo-nonanoyl-ACP + H+ + NADPH <=> 8-methyl-3-hydroxy-nonanoyl-ACP + NADP+  (cytosol)
   Genes: ERR1022337.contigs.RAST.CDS.2863 or ERR1022337.contigs.RAST.CDS.1703 or ERR1022337.contigs.RAST.CDS.2957

71. 3-oxoacyl-[acyl-carrier-protein] synthase (n-C8:0) (3OAS80), EC 2.3.1.41
   H+ + Hexanoyl-ACP (n-C6:0ACP) + Malonyl-[acyl-carrier protein] => 3-Oxooctanoyl-[acyl-carrier protein] + acyl carrier protein + CO2  (cytosol)
   Genes: ERR1022337.contigs.RAST.CDS.2956 and ERR1022337.contigs.RAST.CDS.2960

72. 3-oxoacyl-[acyl-carrier-protein] reductase (n-C8:0) (3OAR80), EC 1.1.1.100
   3-Oxooctanoyl-[acyl-carrier protein] + H+ + NADPH <=> (R)-3-Hydroxyoctanoyl-[acyl-carrier protein] + NADP+  (cytosol)
   Genes: ERR1022337.contigs.RAST.CDS.2863 or ERR1022337.contigs.RAST.CDS.2957 or ERR1022337.contigs.RAST.CDS.1703

73. 8-methyl-nonanoyl-ACPmalonyl-[acyl-carrier-protein] C-acyltransferase (decarboxylating) (3OAS8M9), EC 2.3.1.41
   8-methyl-nonanoyl-ACP + H+ + Malonyl-[acyl-carrier protein] => 10-methyl-3-oxo-undecanoyl-ACP + acyl carrier protein + CO2  (cytosol)
   Genes: ERR1022337.contigs.RAST.CDS.2956 and ERR1022337.contigs.RAST.CDS.2960

74. 10-methyl-3-oxo-undecanoyl-ACPNADP+ oxidoreductase (3OAR10M11), EC 1.1.1.100
   10-methyl-3-oxo-undecanoyl-ACP + H+ + NADPH <=> 10-methyl-3-hydroxy-undecanoyl-ACP + NADP+  (cytosol)
   Genes: ERR1022337.contigs.RAST.CDS.1703 or ERR1022337.contigs.RAST.CDS.2957 or ERR1022337.contigs.RAST.CDS.2863

75. beta-ketoacyl-ACP synthase (KAS14), EC 2.3.1.41
   Acetyl-ACP + H+ + Malonyl-[acyl-carrier protein] => acyl carrier protein + Acetoacetyl-ACP + CO2  (cytosol)
   Genes: ERR1022337.contigs.RAST.CDS.2960 and ERR1022337.contigs.RAST.CDS.2956

76. 3-oxoacyl-[acyl-carrier-protein] reductase (n-C4:0) (3OAR40), EC 1.1.1.100
   Acetoacetyl-ACP + H+ + NADPH <=> (3R)-3-Hydroxyacyl-[acyl-carrier protein] + NADP+  (cytosol)
   Genes: ERR1022337.contigs.RAST.CDS.1703 or ERR1022337.contigs.RAST.CDS.2957 or ERR1022337.contigs.RAST.CDS.2863

77. Fatty acid biosynthesis (n-C18:0) (C180SN)
   Acetoacetyl-ACP + 23 H+ + 7 Malonyl-[acyl-carrier protein] + 16 NADPH => 7 acyl carrier protein + 7 CO2 + 8 H2O + 16 NADP+ + Octadecanoyl-ACP (n-C18:0ACP)  (cytosol)